Malonyl-CoA biosynthesis in Photorhabdus aegyptia

Class: Lipid metabolism. Proteins placed by automatic annotation (unreviewed entries).

Sub-pathway: malonyl-CoA from acetyl-CoA
Step 1 of 1: biotin carboxylase (EC 6.3.4.14). Genes: BA1DRAFT_00643 (A0A022PPB0)
  N(6)-biotinyl-L-lysyl-[protein] + hydrogencarbonate + ATP = N(6)-carboxybiotinyl-L-lysyl-[protein] + ADP + phosphate + H(+) [RHEA:13501]
Step 1 of 1: acetyl-CoA carboxytransferase (EC 2.1.3.15). Genes: accD (BA1DRAFT_02223, A0A022PGH0), accA (BA1DRAFT_03362, A0A022PHX4)
  N(6)-carboxybiotinyl-L-lysyl-[protein] + acetyl-CoA = N(6)-biotinyl-L-lysyl-[protein] + malonyl-CoA [RHEA:54728]
